Tetrahydrofolate interconversion in Rhodophyticola porphyridii

Class: One-carbon metabolism. Proteins placed by automatic annotation (unreviewed entries).

Member: glycine hydroxymethyltransferase (EC 2.1.2.1); D-alanine 2-hydroxymethyltransferase (EC 2.1.2.7). Genes: glyA (D9R08_12890, A0A3L9XZW0)
  (6R)-5,10-methylene-5,6,7,8-tetrahydrofolate + glycine + H2O = (6S)-5,6,7,8-tetrahydrofolate + L-serine [RHEA:15481]
  (6R)-5,10-methylene-5,6,7,8-tetrahydrofolate + D-alanine + H2O = 2-methylserine + (6S)-5,6,7,8-tetrahydrofolate [RHEA:10064]
Member: methylenetetrahydrofolate reductase (NADH) (EC 1.5.1.54); methylenetetrahydrofolate reductase [NAD(P)H] (EC 1.5.1.20). Genes: metF (D9R08_03895, A0A3L9Y5L0)
  (6S)-5-methyl-5,6,7,8-tetrahydrofolate + NAD(+) = (6R)-5,10-methylene-5,6,7,8-tetrahydrofolate + NADH + H(+) [RHEA:19821]
Member: formate--tetrahydrofolate ligase (EC 6.3.4.3). Genes: fhs (D9R08_03695, A0A3L9Y6G6)
  (6S)-5,6,7,8-tetrahydrofolate + formate + ATP = (6R)-10-formyltetrahydrofolate + ADP + phosphate [RHEA:20221]
Member: methenyltetrahydrofolate cyclohydrolase (EC 3.5.4.9); methylenetetrahydrofolate dehydrogenase (NADP(+)) (EC 1.5.1.5). Genes: folD (D9R08_03700, A0A3L9YCX5)
  (6R)-5,10-methenyltetrahydrofolate + H2O = (6R)-10-formyltetrahydrofolate + H(+) [RHEA:23700]
  (6R)-5,10-methylene-5,6,7,8-tetrahydrofolate + NADP(+) = (6R)-5,10-methenyltetrahydrofolate + NADPH [RHEA:22812]
